Iron-sulfur cluster biosynthesis in Urbifossiella limnaea

Class: Cofactor biosynthesis. Proteins placed by automatic annotation (unreviewed entries).

Member: cysteine desulfurase (EC 2.8.1.7). Genes: iscS (ETAA1_21120, A0A517XRN5)
  (sulfur carrier)-H + L-cysteine = (sulfur carrier)-SH + L-alanine [RHEA:43892]
